AGORA2 Alistipes onderdonkii ERR2230089: Histidine metabolism
Organism: Alistipes onderdonkii ERR2230089
13 reactions and 13 genes.

reaction | equation | compartment | EC | gene rule | PMID
ATPPRT: ATP phosphoribosyltransferase | ATP + 5-Phospho-alpha-D-ribose 1-diphosphate → Diphosphate + 1-(5-Phosphoribosyl)-ATP | cytosol | 2.4.2.17 | ERR2230089.contigs.RAST.CDS.648 or ERR2230089.contigs.RAST.CDS.635 | -
PRATPP: phosphoribosyl-ATP pyrophosphatase | Water + 1-(5-Phosphoribosyl)-ATP → proton + Diphosphate + 1-(5-Phosphoribosyl)-AMP | cytosol | 3.6.1.31 | ERR2230089.contigs.RAST.CDS.655 and ERR2230089.contigs.RAST.CDS.655 | -
PRAMPC: phosphoribosyl-AMP cyclohydrolase | Water + 1-(5-Phosphoribosyl)-AMP → 1-(5-Phosphoribosyl)-5-[(5-phosphoribosylamino)methylideneamino]imidazole-4-carboxamide | cytosol | 3.5.4.19 | ERR2230089.contigs.RAST.CDS.655 and ERR2230089.contigs.RAST.CDS.655 | -
PRMICI: 1-(5-phosphoribosyl)-5-[(5-phosphoribosylamino)methylideneamino)imidazole-4-carboxamide isomerase | 1-(5-Phosphoribosyl)-5-[(5-phosphoribosylamino)methylideneamino]imidazole-4-carboxamide ⇌ 5-[(5-phospho-1-deoxyribulos-1-ylamino)methylideneamino]-1-(5-phosphoribosyl)imidazole-4-carboxamide | cytosol | 5.3.1.16 | ERR2230089.contigs.RAST.CDS.653 | -
IG3PS: Imidazole-glycerol-3-phosphate synthase | L-glutamine + 5-[(5-phospho-1-deoxyribulos-1-ylamino)methylideneamino]-1-(5-phosphoribosyl)imidazole-4-carboxamide → 5-Amino-1-(5-Phospho-D-ribosyl)imidazole-4-carboxamide + D-erythro-1-(Imidazol-4-yl)glycerol 3-phosphate + L-glutamate + proton | cytosol | 2.4.2.- | ERR2230089.contigs.RAST.CDS.652 and ERR2230089.contigs.RAST.CDS.654 | -
IGPDH: imidazoleglycerol-phosphate dehydratase | D-erythro-1-(Imidazol-4-yl)glycerol 3-phosphate → Water + 3-(Imidazol-4-yl)-2-oxopropyl phosphate | cytosol | 4.2.1.19 | ERR2230089.contigs.RAST.CDS.651 | -
HSTPTr: Histidinol-phosphate aminotransferase (EC 2.6.1.9) | 2-Oxoglutarate + L-Histidinol phosphate ⇌ L-glutamate + 3-(Imidazol-4-yl)-2-oxopropyl phosphate | cytosol | 2.6.1.9 | ERR2230089.contigs.RAST.CDS.650 and unknown gene | -
HISTP: histidinol-phosphatase | Water + L-Histidinol phosphate → L-Histidinol + hydrogenphosphate | cytosol | 3.1.3.15 | ERR2230089.contigs.RAST.CDS.651 | -
HISTDOX: L-histidinol:NAD+ oxidoreductase | L-Histidinol + Nicotinamide adenine dinucleotide ⇌ proton + L-Histidinal + Nicotinamide adenine dinucleotide - reduced | cytosol | - | ERR2230089.contigs.RAST.CDS.649 | -
HISTLOX: L-histidinal:NAD+ oxidoreductase | Water + L-Histidinal + Nicotinamide adenine dinucleotide → 2 proton + L-histidine + Nicotinamide adenine dinucleotide - reduced | cytosol | - | ERR2230089.contigs.RAST.CDS.649 | -
HISD: Histidase | L-histidine → Ammonium + Urocanate | cytosol | 4.3.1.3 | ERR2230089.contigs.RAST.CDS.1940 or ERR2230089.contigs.RAST.CDS.1632 | -
URCN: Urocanase | Water + Urocanate → 4-Imidazolone-5-propanoate | cytosol | 4.2.1.49 | ERR2230089.contigs.RAST.CDS.1939 | -
IZPN: Imidazolonepropionase | 4-Imidazolone-5-propanoate + Water → N-Formimidoyl-L-glutamate + proton | cytosol | 3.5.2.7 | ERR2230089.contigs.RAST.CDS.1941 | -

Genes: ERR2230089.contigs.RAST.CDS.648, ERR2230089.contigs.RAST.CDS.635, ERR2230089.contigs.RAST.CDS.1940, ERR2230089.contigs.RAST.CDS.1632, ERR2230089.contigs.RAST.CDS.649, ERR2230089.contigs.RAST.CDS.651, ERR2230089.contigs.RAST.CDS.650, ERR2230089.contigs.RAST.CDS.652, ERR2230089.contigs.RAST.CDS.654, ERR2230089.contigs.RAST.CDS.1941, ERR2230089.contigs.RAST.CDS.655, ERR2230089.contigs.RAST.CDS.653, ERR2230089.contigs.RAST.CDS.1939